# Cell division > cytokinesis > preprophase microtubule organization > TON1-TRM-PP2A (TTP) preprophase band formation complex > PP2A-phosphatase subcomplex

Organism: Beta vulgaris subsp. vulgaris
Source: MapMan bin assignment (MapMan store resource 534)

Cell division > cytokinesis > preprophase microtubule organization > TON1-TRM-PP2A (TTP) preprophase band formation complex > PP2A-phosphatase subcomplex > catalytic component (2):
bv4_071270_mqwu, bv6_155320_fduu

Cell division > cytokinesis > preprophase microtubule organization > TON1-TRM-PP2A (TTP) preprophase band formation complex > PP2A-phosphatase subcomplex > scaffold component (2):
- bv5_110820_pyue
- bv6_142240_neij

Cell division > cytokinesis > preprophase microtubule organization > TON1-TRM-PP2A (TTP) preprophase band formation complex > PP2A-phosphatase subcomplex > regulatory component TON2/FASS (1):
bv_001760_fiqs

Identifier: 13.4.1.2.3
Parent bin: Cell division > cytokinesis > preprophase microtubule organization > TON1-TRM-PP2A (TTP) preprophase band formation complex
Child terms with annotated genes: Cell division > cytokinesis > preprophase microtubule organization > TON1-TRM-PP2A (TTP) preprophase band formation complex > PP2A-phosphatase subcomplex > catalytic component (2); Cell division > cytokinesis > preprophase microtubule organization > TON1-TRM-PP2A (TTP) preprophase band formation complex > PP2A-phosphatase subcomplex > scaffold component (2); Cell division > cytokinesis > preprophase microtubule organization > TON1-TRM-PP2A (TTP) preprophase band formation complex > PP2A-phosphatase subcomplex > regulatory component TON2/FASS (1)
